4 hydroxyphenylacetate catabolism in Bacillus cellulosilyticus DSM 2522
Subsystem of EMBL GEMs Bacillus cellulosilyticus DSM 2522, a genome-scale metabolic model of Bacillus cellulosilyticus DSM 2522. It holds 5 reactions and 2 genes.
The model file names no subsystems; reactions are grouped by the subsystem or pathway that their identifiers have in BiGG, VMH, KEGG or MetaCyc, so a group may be only a fragment of its pathway.

1. 4 hydroxyphenylacetate 3 monooxygenase FADH2 (4HOXPACMOF), EC 1.14.14.9
   FADH2 + O2 + 4-Hydroxyphenylacetate → FAD + H2O + 3-4-Dihydroxyphenylacetate  (cytosol)
   Genes: WP_013488608.1

2. 3 4 dihydroxyphenylacetate 2 3 dioxygenase (DHPDO), EC 1.13.11.15
   O2 + 3-4-Dihydroxyphenylacetate → H+ + 2-Hydroxy-5-carboxymethylmuconate-Semialdehyde  (cytosol)

3. 4 carboxy 2 hydroxymuconate 6 semialdehyde dehydrogenase (CMCMSAD), EC 1.2.1.60
   H2O + NAD+ + 2-Hydroxy-5-carboxymethylmuconate-Semialdehyde → 2 H+ + NADH + 5-Carboxymethyl-2-hydroxymuconate  (cytosol)

4. 5 carboxymethyl 2 hydroxymuconate delta isomerase (CMHMI), EC 5.3.3.10
   5-Carboxymethyl-2-hydroxymuconate → 5-Carboxy-2-oxohept-3-enedioate  (cytosol)

5. 5 carboxy 2 oxohept 3 enedioate decarboxylation (OPTCCL)
   H+ + 5-Carboxy-2-oxohept-3-enedioate → CO2 + 2-Hydroxyhepta-2-4-dienedioate  (cytosol)
   Genes: WP_013489560.1

Genes: WP_013488608.1, WP_013489560.1